MapMan bin: Lipid metabolism > phytosterol biosynthesis > plant sterol pathway > sterol C-22 desaturase
Species: Cenchrus purpureus
Database: MapMan bin assignment (PLAZA 5.0)
Identifier: 5.5.1.9
Parent bin: Lipid metabolism > phytosterol biosynthesis > plant sterol pathway

Genes assigned to this bin (6):
GWHGAORA056318, GWHGAORA034106, GWHGAORA005017, GWHGAORA004941, GWHGAORA040828, GWHGAORA027893
